Hypericibacter-adhaerens (paromita98/RECONSTRUCTION-OF-GENOME-SCALE-METABOLIC-MODEL): (4Z,7Z,10Z,13Z,16Z)-docosapentaenoate biosynthesis (6-desaturase)
Organism: Hypericibacter adhaerens
46 reactions and 4 genes.

1. Succinyl-CoA:acetyl-CoA C-acyltransferase (rxn00598_c0), EC 2.3.1.9, 2.3.1.16
   CoA + 3-Oxoadipyl-CoA => Acetyl-CoA + Succinyl-CoA  (cytosol)
   Genes: NZ_CP042582_1_4502391_4503671 or NZ_CP042582_1_4973085_4971922

2. acetyl-CoA:propanoyl-CoA 2-C-acetyltransferase (rxn00676_c0), EC 2.3.1.9, 2.3.1.16
   Acetyl-CoA + Propionyl-CoA <=> CoA + 2-Methylacetoacetyl-CoA  (cytosol)
   Genes: NZ_CP042582_1_4502391_4503671 or NZ_CP042582_1_4973085_4971922

3. butanoyl-CoA:acetyl-CoA C-butanoyltransferase (rxn00874_c0), EC 2.3.1.9, 2.3.1.16
   Acetyl-CoA + Butyryl-CoA <=> CoA + 3-Oxohexanoyl-CoA  (cytosol)
   Genes: NZ_CP042582_1_4502391_4503671 or NZ_CP042582_1_4973085_4971922

4. Octanoyl-CoA:acetyl-CoA C-acyltransferase (rxn02680_c0), EC 2.3.1.9, 2.3.1.16
   Acetyl-CoA + Octanoyl-CoA <=> CoA + 3-Oxodecanoyl-CoA  (cytosol)
   Genes: NZ_CP042582_1_4502391_4503671 or NZ_CP042582_1_4973085_4971922

5. myristoyl-CoA:acetylCoA C-myristoyltransferase (rxn02804_c0), EC 2.3.1.9, 2.3.1.16
   Acetyl-CoA + Myristoyl-CoA <=> CoA + 3-Oxopalmitoyl-CoA  (cytosol)
   Genes: NZ_CP042582_1_4502391_4503671 or NZ_CP042582_1_4973085_4971922

6. Decanoyl-CoA:acetyl-CoA C-acyltransferase (rxn03243_c0), EC 2.3.1.9, 2.3.1.16
   Acetyl-CoA + Decanoyl-CoA <=> CoA + 3-Oxododecanoyl-CoA  (cytosol)
   Genes: NZ_CP042582_1_4502391_4503671 or NZ_CP042582_1_4973085_4971922

7. Hexanoyl-CoA:acetyl-CoA C-acyltransferase (rxn03248_c0), EC 2.3.1.9, 2.3.1.16
   Acetyl-CoA + Hexanoyl-CoA <=> CoA + 3-Oxooctanoyl-CoA  (cytosol)
   Genes: NZ_CP042582_1_4502391_4503671 or NZ_CP042582_1_4973085_4971922

8. rxn03796 (rxn03796_c0), EC 2.3.1.9, 2.3.1.16
   CoA + Benzoyl acetyl-CoA <=> H+ + Acetyl-CoA + Benzoyl-CoA  (cytosol)
   Genes: NZ_CP042582_1_4502391_4503671 or NZ_CP042582_1_4973085_4971922

9. Acyl-CoA:acetyl-CoA C-acyltransferase (rxn05831_c0), EC 2.3.1.9, 2.3.1.16
   Acetyl-CoA + Acyl-CoA <=> CoA + 3-Oxoacyl-CoA  (cytosol)
   Genes: NZ_CP042582_1_4502391_4503671 or NZ_CP042582_1_4973085_4971922

10. Lauroyl-CoA:acetyl-CoA C-acyltransferase (rxn06510_c0), EC 2.3.1.9, 2.3.1.16
   Acetyl-CoA + Lauroyl-CoA <=> CoA + 3-Oxotetradecanoyl-CoA  (cytosol)
   Genes: NZ_CP042582_1_4502391_4503671 or NZ_CP042582_1_4973085_4971922

11. rxn07681 (rxn07681_c0), EC 2.3.1.9, 2.3.1.16
   Acetyl-CoA + OPC6-CoA <=> CoA + 3-Oxo-OPC8-CoA  (cytosol)
   Genes: NZ_CP042582_1_4502391_4503671 or NZ_CP042582_1_4973085_4971922

12. rxn07685 (rxn07685_c0), EC 2.3.1.9, 2.3.1.16
   Acetyl-CoA + OPC4-CoA <=> CoA + 3-Oxo-OPC6-CoA  (cytosol)
   Genes: NZ_CP042582_1_4502391_4503671 or NZ_CP042582_1_4973085_4971922

13. rxn07689 (rxn07689_c0), EC 2.3.1.9, 2.3.1.16
   Acetyl-CoA + (+)-7-Isojasmonic acid CoA <=> CoA + 3-Oxo-OPC4-CoA  (cytosol)
   Genes: NZ_CP042582_1_4502391_4503671 or NZ_CP042582_1_4973085_4971922

14. rxn07727 (rxn07727_c0), EC 2.3.1.9, 2.3.1.16
   Acetyl-CoA + (4Z,7Z,10Z,13Z,16Z,19Z)-Docosahexaenoyl-CoA <=> CoA + (6Z,9Z,12Z,15Z,18Z,21Z)-3-Oxotetracosahexa-6,9,12,15,18,21-enoyl-CoA  (cytosol)
   Genes: NZ_CP042582_1_4502391_4503671 or NZ_CP042582_1_4973085_4971922

15. rxn07743 (rxn07743_c0), EC 2.3.1.9, 2.3.1.16
   Acetyl-CoA + (4Z,7Z,10Z,13Z,16Z)-Docosapentaenoyl-CoA <=> CoA + (6Z,9Z,12Z,15Z,18Z)-3-Oxotetracosapenta-6,9,12,15,18-enoyl-CoA  (cytosol)
   Genes: NZ_CP042582_1_4502391_4503671 or NZ_CP042582_1_4973085_4971922

16. 7-methyl-3-oxo-6-octenoyl-CoA:acetyl-CoA C-acyltransferase (rxn07880_c0), EC 2.3.1.9, 2.3.1.16
   CoA + 7-Methyl-3-oxo-6-octenoyl-CoA <=> Acetyl-CoA + 5-Methylhex-4-enoyl-CoA  (cytosol)
   Genes: NZ_CP042582_1_4502391_4503671 or NZ_CP042582_1_4973085_4971922

17. 3-methylcrotonyl-CoA:acetyl-CoA C-acyltransferase (rxn07884_c0), EC 2.3.1.9, 2.3.1.16
   CoA + 5-Methyl-3-oxo-4-hexenoyl-CoA <=> H+ + Acetyl-CoA + Dimethylacryloyl-CoA  (cytosol)
   Genes: NZ_CP042582_1_4502391_4503671 or NZ_CP042582_1_4973085_4971922

18. 3-Hydroxyisopentyl-CoA hydro-lyase (rxn02888_c0), EC 4.2.1.17
   3-Hydroxyisovaleryl-CoA <=> H2O + H+ + Dimethylacryloyl-CoA  (cytosol)
   Genes: NZ_CP042582_1_5863069_5863842

19. 3-Hydroxypropionyl-CoA hydro-lyase (rxn02181_c0), EC 4.2.1.17
   3-Hydroxypropanoyl-CoA <=> H2O + Acrylyl-CoA  (cytosol)
   Genes: NZ_CP042582_1_5863069_5863842

20. (S)-3-Hydroxydodecanoyl-CoA hydro-lyase (rxn02911_c0), EC 4.2.1.17
   (S)-3-Hydroxydodecanoyl-CoA <=> H2O + (2E)-Dodecenoyl-CoA  (cytosol)
   Genes: NZ_CP042582_1_5863069_5863842

21. (2S,3S)-3-Hydroxy-2-methylbutanoyl-CoA hydro-liase (rxn02934_c0), EC 4.2.1.17
   2-methyl-3-hydroxy-butyryl-CoA <=> H2O + Tiglyl-CoA  (cytosol)
   Genes: NZ_CP042582_1_5863069_5863842

22. Enoyl-CoA-hydratase-1 (rxn13450_c0), EC 4.2.1.17
   H2O + H+ + Tiglyl-CoA <=> 3-Hydroxy-2-methyl-butyryl-CoA  (cytosol)
   Genes: NZ_CP042582_1_5863069_5863842

23. (S)-3-Hydroxyisobutyryl-CoA hydro-lyase (rxn02949_c0), EC 4.2.1.17
   H2O + Methacrylyl-CoA <=> (S)-3-Hydroxyisobutyryl-CoA  (cytosol)
   Genes: NZ_CP042582_1_5863069_5863842

24. (S)-3-Hydroxyhexadecanoyl-CoA hydro-lyase (rxn03240_c0), EC 4.2.1.17
   (S)-3-Hydroxyhexadecanoyl-CoA <=> H2O + (2E)-Hexadecenoyl-CoA  (cytosol)
   Genes: NZ_CP042582_1_5863069_5863842

25. (S)-3-Hydroxytetradecanoyl-CoA hydro-lyase (rxn03241_c0), EC 4.2.1.17
   (S)-3-Hydroxytetradecanoyl-CoA <=> H2O + (2E)-Tetradecenoyl-CoA  (cytosol)
   Genes: NZ_CP042582_1_5863069_5863842

26. (S)-Hydroxydecanoyl-CoA hydro-lyase (rxn03245_c0), EC 4.2.1.17
   (S)-Hydroxydecanoyl-CoA <=> H2O + (2E)-Decenoyl-CoA  (cytosol)
   Genes: NZ_CP042582_1_5863069_5863842

27. (S)-Hydroxyoctanoyl-CoA hydro-lyase (rxn03247_c0), EC 4.2.1.17
   (S)-Hydroxyoctanoyl-CoA <=> H2O + (2E)-Octenoyl-CoA  (cytosol)
   Genes: NZ_CP042582_1_5863069_5863842

28. (S)-Hydroxyhexanoyl-CoA hydro-lyase (rxn03250_c0), EC 4.2.1.17
   (S)-Hydroxyhexanoyl-CoA <=> H2O + (2E)-Hexenoyl-CoA  (cytosol)
   Genes: NZ_CP042582_1_5863069_5863842

29. acetyl-CoA C-acyltransferase, putative / 3-ketoacyl-CoA thiolase, putative (rxn03288_c0), EC 2.3.1.9, 2.3.1.16
   CoA + 3alpha,7alpha-Dihydroxy-5beta-24-oxocholestanoyl-CoA => Propionyl-CoA + Chenodeoxyglycocholoyl-CoA  (cytosol)
   Genes: NZ_CP042582_1_4502391_4503671 or NZ_CP042582_1_4973085_4971922

30. cis-2-Methyl-5-isopropylhexa-2,5-dienoyl-CoA hydro-lyase (rxn04274_c0), EC 4.2.1.17
   H2O + cis-2-Methyl-5-isopropylhexa-2,5-dienoyl-CoA <=> 3-Hydroxy-2,6-dimethyl-5-methylene-heptanoyl-CoA  (cytosol)
   Genes: NZ_CP042582_1_5863069_5863842

31. trans-2-Methyl-5-isopropylhexa-2,5-dienoyl-CoA hydro-lyase (rxn04275_c0), EC 4.2.1.17
   H2O + trans-2-Methyl-5-isopropylhexa-2,5-dienoyl-CoA <=> 3-Hydroxy-2,6-dimethyl-5-methylene-heptanoyl-CoA  (cytosol)
   Genes: NZ_CP042582_1_5863069_5863842

32. (3S)-3-hydroxyacyl-CoA hydro-lyase (rxn04751_c0), EC 4.2.1.17
   H2O + 5-Carboxy-2-pentenoyl-CoA <=> H+ + (3S)-3-Hydroxyadipyl-CoA  (cytosol)
   Genes: NZ_CP042582_1_5863069_5863842

33. (3S)-3-Hydroxyacyl-CoA hydro-lyase (rxn06216_c0), EC 4.2.1.17
   (S)-3-Hydroxyacyl-CoA <=> H2O + trans-2-Enoyl-CoA  (cytosol)
   Genes: NZ_CP042582_1_5863069_5863842

34. (3R)-3-Hydroxyacyl-CoA hydro-lyase (rxn06347_c0), EC 4.2.1.17
   (R)-3-Hydroxyacyl-CoA <=> H2O + cis-2,3-Dehydroacyl-CoA  (cytosol)
   Genes: NZ_CP042582_1_5863069_5863842

35. rxn07679 (rxn07679_c0), EC 4.2.1.17
   3-Hydroxy-OPC8-CoA <=> H2O + trans-2-Enoyl-OPC8-CoA  (cytosol)
   Genes: NZ_CP042582_1_5863069_5863842

36. rxn07683 (rxn07683_c0), EC 4.2.1.17
   3-Hydroxy-OPC6-CoA <=> H2O + trans-2-Enoyl-OPC6-CoA  (cytosol)
   Genes: NZ_CP042582_1_5863069_5863842

37. rxn07687 (rxn07687_c0), EC 4.2.1.17
   3-Hydroxy-OPC4-CoA <=> H2O + trans-2-Enoyl-OPC4-CoA  (cytosol)
   Genes: NZ_CP042582_1_5863069_5863842

38. 3-hydroxy-5-methylhex-4-enoyl-CoA hydro-lyase (rxn07882_c0), EC 4.2.1.17
   H2O + (2E)-5-Methylhexa-2,4-dienoyl-CoA <=> 3-Hydroxy-5-methylhex-4-enoyl-CoA  (cytosol)
   Genes: NZ_CP042582_1_5863069_5863842

39. 3-hydroxyacyl-CoA dehydratase (3-hydroxyoctadecanoyl-CoA) (rxn08413_c0), EC 4.2.1.17
   (S)-3-Hydroxyoctadecanoyl-CoA <=> H2O + (2E)-Octadecenoyl-CoA  (cytosol)
   Genes: NZ_CP042582_1_5863069_5863842

40. 3-ketoacyl-CoA thiolase (rxn08767_c0), EC 2.3.1.9, 2.3.1.16
   CoA + 3-Oxostearoyl-CoA => H+ + Acetyl-CoA + Palmitoyl-CoA  (cytosol)
   Genes: NZ_CP042582_1_4502391_4503671 or NZ_CP042582_1_4973085_4971922

41. acyl-CoA oxidase (hexadecanoyl-CoA), peroxisomal (rxn09476_c0), EC 1.3.3.6
   O2 + Palmitoyl-CoA => H2O2 + (2E)-Hexadecenoyl-CoA  (cytosol)
   Genes: NZ_CP042582_1_3042916_3044061

42. acyl-CoA oxidase (octadecanoyl-CoA), peroxisomal (rxn09475_c0), EC 1.3.3.6
   H+ + O2 + strcoa => H2O2 + (2E)-Octadecenoyl-CoA  (cytosol)
   Genes: NZ_CP042582_1_3042916_3044061

43. acyl-CoA oxidase (rxn09477_c0), EC 1.3.3.6
   O2 + Myristoyl-CoA => H2O2 + (2E)-Tetradecenoyl-CoA  (cytosol)
   Genes: NZ_CP042582_1_3042916_3044061

44. acyl-CoA oxidase (dodecanoyl-CoA), peroxisomal (rxn09478_c0), EC 1.3.3.6
   O2 + Lauroyl-CoA => H2O2 + (2E)-Dodecenoyl-CoA  (cytosol)
   Genes: NZ_CP042582_1_3042916_3044061

45. acyl-CoA oxidase (decanoyl-CoA), peroxisomal (rxn09479_c0), EC 1.3.3.6
   O2 + Decanoyl-CoA => H2O2 + (2E)-Decenoyl-CoA  (cytosol)
   Genes: NZ_CP042582_1_3042916_3044061

46. Enoyl-CoA hydratase (rxn11152_c0), EC 4.2.1.17
   H2O + H+ + Methacrylyl-CoA <=> 3-Hydroxyisobutyryl-CoA  (cytosol)
   Genes: NZ_CP042582_1_5863069_5863842